Organism: Mobilicoccus pelagius NBRC 104925. Proteins placed by automatic annotation (unreviewed entries).

Sub-pathway: (S)-lactate from pyruvate
Step 1 of 1: L-lactate dehydrogenase (EC 1.1.1.27). Genes: ldh (MOPEL_009_00640, H5UNR6)
  (S)-lactate + NAD(+) = pyruvate + NADH + H(+) [RHEA:23444]

Pathway: pyruvate fermentation to lactate (fermentation) in Mobilicoccus pelagius NBRC 104925.
